Redox homeostasis > enzymatic reactive oxygen scavenging > superoxide dismutase activities > iron superoxide dismutase (FSD)
Malus domestica, MapMan bin assignment (PLAZA 5.0)

Identifier: 10.2.1.1
Parent bin: Redox homeostasis > enzymatic reactive oxygen scavenging > superoxide dismutase activities

Genes assigned to this bin (5):
MD00G1043500 MD01G1173700 MD07G1240700 MD13G1005800 MD16G1002100
